MapMan bin: Cell wall organisation > hemicellulose > xyloglucan
Species: Asparagus officinalis
Database: MapMan bin assignment (PLAZA 5.0)
Identifier: 21.2.1
Parent bin: Cell wall organisation > hemicellulose
Child terms with annotated genes: Cell wall organisation > hemicellulose > xyloglucan > biosynthesis (5); Cell wall organisation > hemicellulose > xyloglucan > modification and degradation (4)

Cell wall organisation > hemicellulose > xyloglucan > biosynthesis (5):
evm.TU.AsparagusV1_02.1753.V1.1, evm.TU.AsparagusV1_08.2353.V1.1, evm.TU.AsparagusV1_07.178.V1.1, evm.TU.AsparagusV1_10.1863.V1.1, evm.TU.AsparagusV1_04.283.V1.1

Cell wall organisation > hemicellulose > xyloglucan > modification and degradation (4):
- evm.TU.AsparagusV1_04.2733.V1.1
- evm.TU.AsparagusV1_01.3010.V1.1
- evm.TU.AsparagusV1_09.832.V1.1
- evm.TU.AsparagusV1_08.1342.V1.1
